Pathway: Glycosphingolipid biosynthesis - lacto and neolacto series - Protobothrops mucrosquamatus (Taiwan habu)
KEGG pathway pmur00601
Organism: Protobothrops mucrosquamatus (Taiwan habu) (Eukaryotes > Animals > Reptiles > Squamata)
The steps and any description are KEGG's general ones. This genome's genes are matched to them by orthology.
Class: Metabolism > Glycan biosynthesis and metabolism

## Glycosphingolipid biosynthesis, lacto-series, LacCer => Lc4Cer (module M00070, complete in this genome)
(1) Lactosylceramide => Lc3Cer. UDP-N-acetyl-D-glucosamine + Lactosylceramide <=> UDP + Lc3Cer (R05971, EC 2.4.1.206). Catalysed by beta-1,3-N-acetylglucosaminyltransferase 5: B3GNT5 (107299948).
(2) Lc3Cer => Lc4Cer. UDP-D-galactose + Lc3Cer <=> UDP + Lc4Cer (R06006, EC 2.4.1.86). Catalysed by beta-1,3-galactosyltransferase 5: 107302146; beta-1,3-galactosyltransferase 1: B3GALT1 (107287847); beta-1,3-galactosyltransferase 2: B3GALT2 (107289821), 114923453.

## Further reactions
Lc3Cer => Paragloboside. UDP-D-galactose + Lc3Cer <=> UDP + Paragloboside (R05977, EC 2.4.1.275, 2.4.1.-). Catalysed by beta-1,4-galactosyltransferase 1: B4GALT1 (107285615); beta-1,4-galactosyltransferase 2: B4GALT2 (107283468); beta-1,4-galactosyltransferase 3: 107287654, 107288004, B4GALT3 (107300024); beta-1,4-galactosyltransferase 4: B4GALT4 (107287653).
Lc4Cer => 3'-isoLM1. CMP-N-acetylneuraminate + Lc4Cer <=> CMP + 3'-isoLM1 (R06153, EC 2.4.3.6). Catalysed by N-acetyllactosaminide alpha-2,3-sialyltransferase (sialyltransferase 6): ST3GAL3 (107283445); beta-galactoside alpha-2,3-sialyltransferase (sialyltransferase 4C): ST3GAL4 (107292372).
Lc4Cer => IV2Fuc-Lc4Cer. GDP-L-fucose + Lc4Cer <=> GDP + IV2Fuc-Lc4Cer (R06156, EC 2.4.1.69). Catalysed by galactoside 2-L-fucosyltransferase 1/2: FUT2 (107282448).
Lc4Cer => (Gal)3 (Glc)1 (GlcNAc)1 (Cer)1. UDP-D-galactose + Lc4Cer <=> UDP + G00038 (R06169, EC 2.4.1.87). Catalysed by N-acetyllactosaminide 3-alpha-galactosyltransferase: 107295054.
(Gal)3 (Glc)1 (GlcNAc)1 (Cer)1 => Type IB glycolipid. GDP-L-fucose + G00038 <=> GDP + Type IB glycolipid (R06170, EC 2.4.1.69). Catalysed by galactoside 2-L-fucosyltransferase 1/2: FUT2.
Paragloboside => nLc5Cer. UDP-N-acetyl-D-glucosamine + Paragloboside <=> UDP + nLc5Cer (R05975, EC 2.4.1.149). Catalysed by N-acetyllactosaminide beta-1,3-N-acetylglucosaminyltransferase: B3GNT2 (107284337); beta-1,3-N-acetylglucosaminyltransferase 3: 107285005, 107285006, B3GNT3 (107296837), 114922368.
nLc5Cer => nLc6Cer. UDP-D-galactose + nLc5Cer <=> UDP + nLc6Cer (R06033, EC 2.4.1.-). Catalysed by beta-1,4-galactosyltransferase 1: B4GALT1; beta-1,4-galactosyltransferase 3: 107287654, 107288004, B4GALT3; beta-1,4-galactosyltransferase 4: B4GALT4.
nLc6Cer => nLc7Cer. UDP-N-acetyl-D-glucosamine + nLc6Cer <=> UDP + nLc7Cer (R05974, EC 2.4.1.149). Catalysed by N-acetyllactosaminide beta-1,3-N-acetylglucosaminyltransferase: B3GNT2; beta-1,3-N-acetylglucosaminyltransferase 3: 107285005, 107285006, B3GNT3, 114922368.
nLc6Cer => VI2Fuc-nLc6. GDP-L-fucose + nLc6Cer <=> GDP + VI2Fuc-nLc6 (R06035, EC 2.4.1.69). Catalysed by galactoside 2-L-fucosyltransferase 1/2: FUT2.
VI2Fuc-nLc6 => (Gal)3 (Glc)1 (GlcNAc)2 (LFuc)2 (Cer)1. GDP-L-fucose + VI2Fuc-nLc6 <=> GDP + G00081 (R06076, EC 2.4.1.152). Catalysed by 4-galactosyl-N-acetylglucosaminide 3-alpha-L-fucosyltransferase: FUT9 (107292255), 107297567; galactoside alpha-1,3-fucosyltransferase 4: 107294545.
(Gal)3 (Glc)1 (GlcNAc)2 (LFuc)2 (Cer)1 => Trifucosyl Lewis y. GDP-L-fucose + G00081 <=> GDP + Trifucosyl Lewis y (R06227, EC 2.4.1.152, 2.4.1.-). Catalysed by 4-galactosyl-N-acetylglucosaminide 3-alpha-L-fucosyltransferase: FUT9, 107297567; galactoside alpha-1,3-fucosyltransferase 4: 107294545.
nLc6Cer => VI3NeuAc-nLc6Cer. CMP-N-acetylneuraminate + nLc6Cer <=> CMP + VI3NeuAc-nLc6Cer (R06037, EC 2.4.3.6). Catalysed by N-acetyllactosaminide alpha-2,3-sialyltransferase (sialyltransferase 10): ST3GAL6 (107291773).
nLc6Cer => V3Fuc-nLc6Cer. GDP-L-fucose + nLc6Cer <=> GDP + V3Fuc-nLc6Cer (R06038, EC 2.4.1.152, 2.4.1.-). Catalysed by 4-galactosyl-N-acetylglucosaminide 3-alpha-L-fucosyltransferase: FUT9, 107297567; galactoside alpha-1,3-fucosyltransferase 4: 107294545.
V3Fuc-nLc6Cer => V3Fuc,III3Fuc-nLc6Cer. GDP-L-fucose + V3Fuc-nLc6Cer <=> GDP + V3Fuc,III3Fuc-nLc6Cer (R06221, EC 2.4.1.152, 2.4.1.-). Catalysed by 4-galactosyl-N-acetylglucosaminide 3-alpha-L-fucosyltransferase: FUT9, 107297567; galactoside alpha-1,3-fucosyltransferase 4: 107294545.
nLc6Cer => (Gal)3 (Glc)1 (GlcNAc)3 (Cer)1. UDP-N-acetyl-D-glucosamine + nLc6Cer <=> UDP + G00077 (R06189, EC 2.4.1.150). Catalysed by N-acetyllactosaminide beta-1,6-N-acetylglucosaminyltransferase: GCNT2 (107282985).
nLc6Cer => III3Fuc-nLc6Cer. GDP-L-fucose + nLc6Cer <=> GDP + III3Fuc-nLc6Cer (R06230, EC 2.4.1.152, 2.4.1.-). Catalysed by 4-galactosyl-N-acetylglucosaminide 3-alpha-L-fucosyltransferase: FUT9, 107297567; galactoside alpha-1,3-fucosyltransferase 4: 107294545.
Paragloboside => IV3Gala-nLc4-Cer. UDP-D-galactose + Paragloboside <=> UDP + IV3Gala-nLc4-Cer (R05978, EC 2.4.1.87). Catalysed by N-acetyllactosaminide 3-alpha-galactosyltransferase: 107295054.
IV3Gala-nLc4-Cer => Type II B antigen. GDP-L-fucose + IV3Gala-nLc4-Cer <=> GDP + Type II B antigen (R06027, EC 2.4.1.-). Catalysed by galactoside 2-L-fucosyltransferase 1/2: FUT2.
Paragloboside => IV2Fuc-nLc4Cer. GDP-L-fucose + Paragloboside <=> GDP + IV2Fuc-nLc4Cer (R06024, EC 2.4.1.69). Catalysed by galactoside 2-L-fucosyltransferase 1/2: FUT2.
IV2Fuc-nLc4Cer => III3,IV2Fuc-nLc4Cer. GDP-L-fucose + IV2Fuc-nLc4Cer <=> GDP + III3,IV2Fuc-nLc4Cer (R06095, EC 2.4.1.152, 2.4.1.-). Catalysed by 4-galactosyl-N-acetylglucosaminide 3-alpha-L-fucosyltransferase: FUT9, 107297567; galactoside alpha-1,3-fucosyltransferase 4: 107294545.
Paragloboside => III3Fuc-nLc4Cer. GDP-L-fucose + Paragloboside <=> GDP + III3Fuc-nLc4Cer (R06025, EC 2.4.1.152, 2.4.1.-). Catalysed by 4-galactosyl-N-acetylglucosaminide 3-alpha-L-fucosyltransferase: FUT9, 107297567; galactoside alpha-1,3-fucosyltransferase 4: 107294545.
Paragloboside => Sialyl-3-paragloboside. CMP-N-acetylneuraminate + Paragloboside <=> CMP + Sialyl-3-paragloboside (R06026, EC 2.4.3.6). Catalysed by N-acetyllactosaminide alpha-2,3-sialyltransferase (sialyltransferase 10): ST3GAL6.
Sialyl-3-paragloboside => 3',8'-LD1. CMP-N-acetylneuraminate + Sialyl-3-paragloboside <=> CMP + 3',8'-LD1 (R06032, EC 2.4.3.8). Catalysed by alpha-N-acetylneuraminate alpha-2,8-sialyltransferase (sialyltransferase 8A): ST8SIA1 (107295788).
Sialyl-3-paragloboside => IV3NeuAc,III3Fuc-nLc4Cer. GDP-L-fucose + Sialyl-3-paragloboside <=> GDP + IV3NeuAc,III3Fuc-nLc4Cer (R06075, EC 2.4.1.-). Catalysed by galactoside alpha-1,3-fucosyltransferase 4: 107294545; galactoside alpha-1,3-fucosyltransferase 7: FUT7 (107297249).
Sialyl-3-paragloboside => IV4GalNAcb-SPG ganglioside. Sialyl-3-paragloboside + UDP-N-acetyl-D-galactosamine <=> IV4GalNAcb-SPG ganglioside + UDP (R13169, EC 2.4.1.165). Catalysed by beta-1,4-N-acetylgalactosaminyltransferase 2: B4GALNT2 (107282587).
Gal-TypeIIA glycolipid => Type IIIH glycolipid. GDP-L-fucose + Gal-TypeIIA glycolipid <=> GDP + Type IIIH glycolipid (R06031, EC 2.4.1.69). Catalysed by galactoside 2-L-fucosyltransferase 1/2: FUT2.
nLc8Cer => (Gal)4 (Glc)1 (GlcNAc)3 (LFuc)1 (Cer)1. GDP-L-fucose + nLc8Cer <=> GDP + G00084 (R06039, EC 2.4.1.152, 2.4.1.-). Catalysed by 4-galactosyl-N-acetylglucosaminide 3-alpha-L-fucosyltransferase: FUT9, 107297567; galactoside alpha-1,3-fucosyltransferase 4: 107294545.
(Gal)4 (Glc)1 (GlcNAc)3 (LFuc)1 (Cer)1 => (Gal)4 (Glc)1 (GlcNAc)3 (LFuc)2 (Cer)1. GDP-L-fucose + G00084 <=> GDP + G00085 (R06222, EC 2.4.1.152, 2.4.1.-). Catalysed by 4-galactosyl-N-acetylglucosaminide 3-alpha-L-fucosyltransferase: FUT9, 107297567; galactoside alpha-1,3-fucosyltransferase 4: 107294545.
(Gal)4 (Glc)1 (GlcNAc)3 (LFuc)2 (Cer)1 => (Gal)4 (Glc)1 (GlcNAc)3 (LFuc)3 (Cer)1. GDP-L-fucose + G00085 <=> GDP + G00086 (R06224, EC 2.4.1.152, 2.4.1.-). Catalysed by 4-galactosyl-N-acetylglucosaminide 3-alpha-L-fucosyltransferase: FUT9, 107297567; galactoside alpha-1,3-fucosyltransferase 4: 107294545.
(Gal)4 (GalNAc)1 (Glc)1 (GlcNAc)2 (LFuc)1 (Cer)1 => (Gal)4 (GalNAc)1 (Glc)1 (GlcNAc)2 (LFuc)2 (Cer)1. GDP-L-fucose + G00073 <=> GDP + G00074 (R06041, EC 2.4.1.69). Catalysed by galactoside 2-L-fucosyltransferase 1/2: FUT2.
GDP-L-fucose + iso-nLc8Cer <=> GDP + Monofucosyllactoisooctaosylceramide (R06085, EC 2.4.1.69). Catalysed by galactoside 2-L-fucosyltransferase 1/2: FUT2.
GDP-L-fucose + Monofucosyllactoisooctaosylceramide <=> GDP + G00079 (R06086, EC 2.4.1.69). Catalysed by galactoside 2-L-fucosyltransferase 1/2: FUT2.
GDP-L-fucose + iso-nLc8Cer <=> GDP + Monofucosyllactoisooctaosylceramide (R06089, EC 2.4.1.69). Catalysed by galactoside 2-L-fucosyltransferase 1/2: FUT2.
GDP-L-fucose + Monofucosyllactoisooctaosylceramide <=> GDP + G00079 (R06090, EC 2.4.1.69). Catalysed by galactoside 2-L-fucosyltransferase 1/2: FUT2.

## Modules complete in this genome
Glycosphingolipid biosynthesis, lacto-series, LacCer => Lc4Cer (M00070)
Glycosphingolipid biosynthesis, neolacto-series, LacCer => nLc4Cer (M00071)
